LPS core biosynthesis in Aliiroseovarius pelagivivens

Class: Bacterial outer membrane biogenesis. Proteins placed by automatic annotation (unreviewed entries).

Member: lipid IVA 3-deoxy-D-manno-octulosonic acid transferase (EC 2.4.99.12). Genes: waaA (ALP8811_02919, A0A2R8ASJ4)
  lipid IVA (E. coli) + CMP-3-deoxy-beta-D-manno-octulosonate = alpha-Kdo-(2->6)-lipid IVA (E. coli) + CMP + H(+) [RHEA:28066]
